Isopentenyl diphosphate biosynthesis via mevalonate pathway in Eremothecium sinecaudum

Class: Isoprenoid biosynthesis. Proteins placed by automatic annotation (unreviewed entries).

Sub-pathway: isopentenyl diphosphate from (R)-mevalonate
Step 1 of 3: mevalonate kinase (EC 2.7.1.36). Genes: AW171_hschr293 (A0A120K0R0)
  (R)-mevalonate + ATP = (R)-5-phosphomevalonate + ADP + H(+) [RHEA:17065]
Step 2 of 3: phosphomevalonate kinase (EC 2.7.4.2). Genes: AW171_hschr272 (A0A109UVX7)
  (R)-5-phosphomevalonate + ATP = (R)-5-diphosphomevalonate + ADP [RHEA:16341]
Step 3 of 3: diphosphomevalonate decarboxylase (EC 4.1.1.33). Genes: AW171_hschr84606 (A0A0X8HW44)
  (R)-5-diphosphomevalonate + ATP = isopentenyl diphosphate + ADP + CO2 + phosphate [RHEA:23732]
